# D-Amino acid metabolism - Oleiphilus messinensis
KEGG pathway ome00470
Organism: Oleiphilus messinensis (Prokaryotes > Bacteria > other Gammaproteobacteria > Oleiphilus)
Derived from the reference map by orthology, which does not show that the pathway is active here.
Class: Metabolism > Metabolism of other amino acids

## Reactions
- D-Ornithine <=> 5-Amino-2-oxopentanoic acid. D-Ornithine + 2-Oxo acid <=> 5-Amino-2-oxopentanoic acid + D-Amino acid (R02459, EC 2.6.1.21). Catalysed by D-alanine transaminase: OLMES_2345.
- D-Arginine <=> 5-Guanidino-2-oxopentanoate. D-Arginine + 2-Oxo acid <=> 5-Guanidino-2-oxopentanoate + D-Amino acid (R02924, EC 2.6.1.21). Catalysed by D-alanine transaminase: OLMES_2345.
- L-Alanine <=> D-Alanine (R00401, EC 5.1.1.1). Catalysed by alanine racemase: OLMES_1083.
- D-Alanine <=> Pyruvate. D-Alanine + 2-Oxoglutarate <=> Pyruvate + D-Glutamate (R01148, EC 2.6.1.21). Catalysed by D-alanine transaminase: OLMES_2345.
- D-Alanine => D-Alanyl-D-alanine. ATP + 2 D-Alanine <=> ADP + Orthophosphate + D-Alanyl-D-alanine (R01150, EC 6.3.2.4). Catalysed by D-alanine-D-alanine ligase: OLMES_4695.
- D-Alanine <=> Pyruvate. D-Amino acid + Pyruvate <=> 2-Oxo acid + D-Alanine (R01344, EC 2.6.1.21). Catalysed by D-alanine transaminase: OLMES_2345.
- D-Glutamate => UDP-N-acetylmuramoyl-L-alanyl-D-glutamate. ATP + UDP-N-acetylmuramoyl-L-alanine + D-Glutamate <=> ADP + Orthophosphate + UDP-N-acetylmuramoyl-L-alanyl-D-glutamate (R02783, EC 6.3.2.9). Catalysed by UDP-N-acetylmuramoylalanine--D-glutamate ligase: OLMES_4699.
- L-Glutamate <=> D-Glutamate (R00260, EC 5.1.1.3). Catalysed by glutamate racemase: OLMES_4410.
- D-Phenylalanine <=> Phenylpyruvate. D-Phenylalanine + 2-Oxoglutarate <=> Phenylpyruvate + D-Glutamate (R01582, EC 2.6.1.21). Catalysed by D-alanine transaminase: OLMES_2345.
- LL-2,6-Diaminoheptanedioate <=> meso-2,6-Diaminoheptanedioate (R02735, EC 5.1.1.7). Catalysed by diaminopimelate epimerase: OLMES_0380.
- meso-2,6-Diaminoheptanedioate => L-Lysine. meso-2,6-Diaminoheptanedioate <=> L-Lysine + CO2 (R00451, EC 4.1.1.20). Catalysed by diaminopimelate decarboxylase: OLMES_0379, OLMES_2134.
- D-Lysine => 6-Amino-2-oxohexanoate. D-Lysine + 2-Oxo acid <=> 6-Amino-2-oxohexanoate + D-Amino acid (R02851, EC 2.6.1.21). Catalysed by D-alanine transaminase: OLMES_2345.
